Exopolysaccharide biosynthesis - Moraxella nonliquefaciens
KEGG pathway mnn00543
Organism: Moraxella nonliquefaciens (Prokaryotes > Bacteria > other Gammaproteobacteria > Moraxella)
The steps and any description are KEGG's general ones. This genome's genes are matched to them by orthology.
Only part of this genome's gene assignments is listed here.
Class: Metabolism > Glycan biosynthesis and metabolism

Genes
  cysE (I6G26_06795): serine O-acetyltransferase [K00640; EC 2.3.1.30]
